Central Metabolism in Devosia lucknowensis L15
Subsystem of EMBL GEMs Devosia lucknowensis L15, a genome-scale metabolic model of Devosia lucknowensis L15. It holds 4 reactions and 6 genes.
The model file names no subsystems; reactions are grouped by the subsystem or pathway that their identifiers have in BiGG, VMH, KEGG or MetaCyc, so a group may be only a fragment of its pathway.

1. Glycerol-3-phosphate dehydrogenase (FAD), EC 1.1.99.5
   FAD + Glycerol 3-phosphate → Dihydroxyacetone phosphate + FADH2  (cytosol)
   Genes: WP_086468652.1

2. Inositol 2-dehydrogenase, EC 1.1.1.18
   Myo-Inositol + NAD+ → H+ + NADH + 2-Inosose  (cytosol)
   Genes: WP_086469160.1 or WP_086470312.1

3. 3-oxoacid CoA-transferase (Succinyl-CoA: acetoacetate), EC 2.8.3.5
   Acetoacetate + Succinyl-CoA → Acetoacetyl-CoA + Succinate  (cytosol)
   Genes: WP_086469989.1 or WP_086469990.1 or (WP_086469989.1 and WP_086469990.1)

4. Pyruvate,phosphate dikinase., EC 2.7.9.1
   ATP + Phosphate + Pyruvate → AMP + H+ + Phosphoenolpyruvate + Diphosphate  (cytosol)
   Genes: WP_086468791.1